A KEGG organism pathway
Organism: Candidatus Azoamicus ciliaticola (Prokaryotes > Bacteria > other Gammaproteobacteria > Azoamicus)
The steps and any description are KEGG's general ones. This genome's genes are matched to them by orthology.
Only part of this genome's gene assignments is listed here.

Reaction sequence 1 (genes listed for only part of it)
1) IMP => N6-(1,2-Dicarboxyethyl)-AMP. Reaction R01135.
2) N6-(1,2-Dicarboxyethyl)-AMP => AMP. Reaction R01083.
3) AMP <=> ADP. ATP + AMP <=> 2 ADP (R00127, EC 2.7.4.3). Catalysed by adenylate kinase: adk (ESZ_00107).
4) ADP <=> ATP. ATP + NDP <=> ADP + Nucleoside triphosphate (R00331, EC 2.7.4.6). Catalysed by nucleoside-diphosphate kinase: ndk (ESZ_00089).

Further reactions
- GDP <=> GTP. ATP + GDP <=> ADP + GTP (R00330, EC 2.7.4.6). Catalysed by nucleoside-diphosphate kinase: ndk.
- dAMP <=> dADP. ATP + dAMP <=> ADP + dADP (R01547, EC 2.7.4.3). Catalysed by adenylate kinase: adk.
- dADP <=> dATP. ATP + dADP <=> ADP + dATP (R01137, EC 2.7.4.6). Catalysed by nucleoside-diphosphate kinase: ndk.
- dGDP <=> dGTP. ATP + dGDP <=> ADP + dGTP (R01857, EC 2.7.4.6). Catalysed by nucleoside-diphosphate kinase: ndk.
- dZDP => dZTP. dZDP + ATP <=> dZTP + ADP (R12853, EC 2.7.4.6). Catalysed by nucleoside-diphosphate kinase: ndk.
- IDP <=> ITP. ATP + IDP <=> ADP + ITP (R00722, EC 2.7.4.6). Catalysed by nucleoside-diphosphate kinase: ndk.
- dIDP <=> dITP. ATP + dIDP <=> ADP + dITP (R03530, EC 2.7.4.6). Catalysed by nucleoside-diphosphate kinase: ndk.

The pathway described above: Purine metabolism - Candidatus Azoamicus ciliaticola
KEGG pathway acil00230
Class: Metabolism > Nucleotide metabolism
